Organism: Carpinus fangiana
Source: MapMan bin assignment (PLAZA 5.0)

Genes assigned to this bin (1):
- Cfa003459

MapMan bin: Protein biosynthesis > ribosome biogenesis > rRNA biosynthesis > rRNA processing factor (APUM23)
Identifier: 17.1.1.3
Parent bin: Protein biosynthesis > ribosome biogenesis > rRNA biosynthesis
